Glutathione metabolism in Claviceps purpurea 20.1

Class: Sulfur metabolism. Proteins placed by automatic annotation (unreviewed entries).

Member: glutathione gamma-glutamate hydrolase (EC 3.4.19.13); gamma-glutamyltransferase (EC 2.3.2.2). Genes: CPUR_00401 (M1VU05)
  glutathione + H2O = L-cysteinylglycine + L-glutamate [RHEA:28807]
  an S-substituted glutathione + H2O = an S-substituted L-cysteinylglycine + L-glutamate [RHEA:59468]
  an N-terminal (5-L-glutamyl)-[peptide] + an alpha-amino acid = 5-L-glutamyl amino acid + an N-terminal L-alpha-aminoacyl-[peptide] [RHEA:23904]
